S-adenosylmethioninamine biosynthesis in Megaselia scalaris

Class: Amine and polyamine biosynthesis. Proteins placed by automatic annotation (unreviewed entries).

Sub-pathway: S-adenosylmethioninamine from S-adenosyl-L-methionine
Step 1 of 1: adenosylmethionine decarboxylase (EC 4.1.1.50). Genes: MESCA007752 (T1GVF3)
  S-adenosyl-L-methionine + H(+) = S-adenosyl 3-(methylsulfanyl)propylamine + CO2 [RHEA:15981]

Not placed at a step:
Other members. Genes: MESCA007768 (T1GVG5)
